CMP-3-deoxy-D-manno-octulosonate biosynthesis in Chloracidobacterium thermophilum B

Class: Nucleotide-sugar biosynthesis. Proteins placed by automatic annotation (unreviewed entries).

Sub-pathway: CMP-3-deoxy-D-manno-octulosonate from 3-deoxy-D-manno-octulosonate and CTP
Step 1 of 1: 3-deoxy-manno-octulosonate cytidylyltransferase (EC 2.7.7.38). Genes: kdsB (Cabther_B0694, G2LL16)
  3-deoxy-alpha-D-manno-oct-2-ulosonate + CTP = CMP-3-deoxy-beta-D-manno-octulosonate + diphosphate [RHEA:23448]
